Organism: Arabidopsis thaliana
Source: PlantRegMap

Targets with a motif in open or footprinted chromatin (198):
AT1G62150, AT5G09461, AHP1, CYCP1;1, AT2G46150, RANGAP1, AT1G61795, AT3G57380, AT5G40690, NAC3, AT3G21120, NEK2, AT1G62160, AT4G26255, AT5G58200, GONST4, AT5G55140, AT1G13448, CYP81D11, HO2, CEP2, LHB1B2, ARD3, AT1G23050, AT3G19002,
PFK1, AAO2, AT5G46710, AT5G02615, AT5G10770, SCPL11, MUB5, HOL1, AT5G56840, AT3G19320, ABCA7, NOL, LINC3, NAC6, UBQ10, AT5G19740, AT5G50760, AT4G21630, AT1G03982, VCS, PYK10, AT1G59950, AT4G27595, MHX, CYP71B11,
AT1G49500, AT1G32520, MEF3, UBC22, AT4G33070, RCAR3, AT2G16790, AT2G43630, AT2G03550, THO1, AT5G23540, RID2, PGR5, PCFS4, AT4G20000, AT1G78070, TBL2, AT1G56020, AT3G45070, ABCG19, AT1G68620, AT3G53402, SAG13, RPT2a, AT2G46050,
RLP30, AT3G02910, J8, CS26, AT5G18130, AT1G30020, AT2G15580, AT2G32140, AT1G51402, AIR3, AT3G13650, AT3G25590, AT2G42425, CYP96A4, HMGB1, DIN4, AT2G33360, APC1, AT5G18260, AT1G57770, AT1G16480, AT3G21351, AT5G09850, AT1G78560, AT1G01260,
ATG8E, AT1G28580, CEP1, ATG12A, AT3G60680, AT1G07650, AT2G43150, AT5G24313, KLCR2, AT3G15115, BGLU25, AT1G69450, AT2G46040, GDI2, AT5G09462, AT5G03010, TMT2, OPT6, AT3G11690, AT2G31560, AT4G34910, AT5G02350, AT1G74940, ANK1, SNRK2.2,
AT3G45840, WLIM1, EHD1, AT3G53400, GR1, AT1G68440, AT3G04130, AT1G27670, AT2G16800, HB22, AT5G38980, IAGLU, AT1G29020, GT72B1, CRK30, AT3G04140, AT4G01020, AT4G26660, AT4G16450, FOLK, AT5G45275, DGD2, AT5G21280, XDH2, AT4G39600,
AT1G27050, AT1G16489, AT5G58412, GSTZ2, AT5G23520, AT5G65650, ATPC1, AT2G35170, PUR7, AT5G09460, AT3G07900, AT3G23690, SNOR111, ZAR1, SNF7.1, SCPL12, AT4G33740, AT2G46690, AT5G09463, AT5G60370, AT2G27390, AT1G53200, AT1G19190, AT3G25600, AT1G52000,
AT2G44380, AT1G01890, SBE2.1, AT1G66460, AT1G67910, ARLA1D, AT1G33480, AT2G36885, WIT2, AT5G09960, RNS1, NiaP, AT5G61970, AT3G17060, GL22, NIT1, AT3G06620, TBP2, AT5G57270, MEF7, AT1G14240, CCL, G18F

Regulon: HB51 targets
Transcription factor gene: AT5G03790
